Fatty acid beta-oxidation in Conservatibacter flavescens

Class: Lipid metabolism. Proteins placed by automatic annotation (unreviewed entries).

Member: 3-hydroxyacyl-CoA dehydrogenase (EC 1.1.1.35). Genes: CVP05_07980 (A0A2M8S230)
  a (3S)-3-hydroxyacyl-CoA + NAD(+) = a 3-oxoacyl-CoA + NADH + H(+) [RHEA:22432]
